Organism: Brachypodium distachyon
Source: MapMan bin assignment (PLAZA 5.0)

Genes assigned to this bin (1):
- LOC100821292 (E3 ubiquitin-protein ligase listerin)

MapMan bin: Protein biosynthesis > mRNA quality control > NGD No-Go Decay > Ribosome-associated Quality Control (RQC) complex > E3 ubiquitin ligase component LTN1
Identifier: 17.3.3.2.1
Parent bin: Protein biosynthesis > mRNA quality control > NGD No-Go Decay > Ribosome-associated Quality Control (RQC) complex
